Organism: Amborella trichopoda
Source: MapMan bin assignment (PLAZA 5.0)

Genes assigned to this bin (1):
- ATR1128G033

MapMan bin: Vesicle trafficking > endocytic trafficking > endocytic recycling > regulatory protein (EHD)
Identifier: 22.4.4.1
Parent bin: Vesicle trafficking > endocytic trafficking > endocytic recycling
